Protein biosynthesis > ribosome biogenesis > small ribosomal subunit (SSU) > SSU processome > pre-40S ribosomal subunit nuclear assembly > UtpC module > assembly factor (RRP7)
Oryza sativa ssp. japonica, MapMan bin assignment (PLAZA 5.0)

Identifier: 17.1.3.2.1.4.2
Parent bin: Protein biosynthesis > ribosome biogenesis > small ribosomal subunit (SSU) > SSU processome > pre-40S ribosomal subunit nuclear assembly > UtpC module

Genes assigned to this bin (1):
- LOC4330604 (uncharacterized LOC4330604)
